# Flagellar assembly - Rhodobacter xanthinilyticus
KEGG pathway rhp02040
Organism: Rhodobacter xanthinilyticus (Prokaryotes > Bacteria > Alphaproteobacteria > Rhodobacter)
The steps and any description are KEGG's general ones. This genome's genes are matched to them by orthology.
Class: Cellular Processes > Cell motility

Genes
LPB142_00225: flagellar hook-basal body protein FliE [K02408]
LPB142_00110: flagellar M-ring protein FliF [K02409]
LPB142_10495: flagellar motor switch protein FliG [K02410]
fliI (LPB142_00210): flagellum-specific ATP synthase FliI [K02412; EC 7.4.2.8]
LPB142_00255: flagellar basal body-associated protein FliL [K02415]
LPB142_11475: hypothetical protein [K02416]
LPB142_00100: hypothetical protein [K02417]
LPB142_00080: hypothetical protein [K02419]
LPB142_00230: flagellar biosynthetic protein FliQ [K02420]
LPB142_00270: flagellar biosynthesis protein FliR [K02421]
LPB142_00275: flagellar biosynthesis protein FlhA [K02400]
LPB142_00265: flagellar biosynthesis protein FlhB [K02401]
LPB142_00245: flagella basal body P-ring formation protein FlgA [K02386]
LPB142_00215: hypothetical protein [K02387]
LPB142_00220: flagellar basal body rod protein FlgC [K02388]
flgD (LPB142_16765): flagellar basal body rod modification protein [K02389]
LPB142_02475: flagellar biosynthesis protein FlgE [K02390]
LPB142_00235: flagellar basal-body rod protein FlgF [K02391]
LPB142_00240: flagellar basal-body rod protein FlgG [K02392]
LPB142_00250: flagellar basal body L-ring protein [K02393]
flgI (LPB142_02490): flagellar biosynthesis protein FlgA [K02394]
LPB142_16755: hypothetical protein [K02395]
LPB142_02480: flagellar hook-associated protein FlgK [K02396]
LPB142_02485: hypothetical protein [K02397]
LPB142_16745: flagellin [K02406]
LPB142_00130: flagellar motor stator protein MotA [K02556]
LPB142_02470: chemotaxis protein MotB [K02557]
LPB142_13460: RNA polymerase sigma factor RpoD [K03086]
